A KEGG organism pathway
Organism: Kitasatospora purpeofusca (Prokaryotes > Bacteria > Actinomycetota > Kitasatospora)
Derived from the reference map by orthology, which does not show that the pathway is active here.
Only part of this genome's gene assignments is listed here.

## Reactions
Acetyl-CoA <=> Acetoacetyl-CoA. 2 Acetyl-CoA <=> CoA + Acetoacetyl-CoA (R00238, EC 2.3.1.9). Catalysed by acetyl-CoA C-acetyltransferase: ACFCLZ_09890.
Acetoacetyl-CoA + Acetyl-CoA => (S)-3-Hydroxy-3-methylglutaryl-CoA. (S)-3-Hydroxy-3-methylglutaryl-CoA + CoA <=> Acetyl-CoA + H2O + Acetoacetyl-CoA (R01978, EC 2.3.3.10). Catalysed by hydroxymethylglutaryl-CoA synthase: ACFCLZ_20480.
4-Aminobutanoate <=> Succinate semialdehyde. 4-Aminobutanoate + 2-Oxoglutarate <=> Succinate semialdehyde + L-Glutamate (R01648, EC 2.6.1.19). Catalysed by 4-aminobutyrate aminotransferase / (S)-3-amino-2-methylpropionate transaminase / 5-aminovalerate transaminase: gabT (ACFCLZ_13900).
Acetoacetate <=> Acetoacetyl-CoA. Succinyl-CoA + Acetoacetate <=> Succinate + Acetoacetyl-CoA (R00410, EC 2.8.3.5). Catalysed by 3-oxoacid CoA-transferase subunit A: ACFCLZ_24925.
Pyruvate => Acetyl-CoA. Acetyl-CoA + Formate <=> CoA + Pyruvate (R00212, EC 2.3.1.54). Catalysed by formate C-acetyltransferase: pflB (ACFCLZ_37225).
Pyruvate => (S)-2-Acetolactate. (S)-2-Acetolactate + CO2 <=> 2 Pyruvate (R00226, EC 2.2.1.6). Catalysed by acetolactate synthase I/III small subunit: ilvN (ACFCLZ_14535).
Butanal => Butanoyl-CoA. Butanal + CoA + NAD+ <=> Butanoyl-CoA + NADH + H+ (R01172, EC 1.2.1.10). Catalysed by acetaldehyde dehydrogenase / alcohol dehydrogenase: adhE (ACFCLZ_37230).
Crotonoyl-CoA => Butanoyl-CoA. Butanoyl-CoA + NADP+ <=> Crotonoyl-CoA + NADPH + H+ (R09738, EC 1.3.1.86). Catalysed by crotonyl-CoA reductase: ccrA (ACFCLZ_04835), ccrA (ACFCLZ_27570).

This pathway is Butanoate metabolism - Kitasatospora purpeofusca.
KEGG pathway kpur00650
Class: Metabolism > Carbohydrate metabolism
